Path2Models BMID000000142614: Arginine and proline metabolism
Organism: Cryptococcus gattii serotype B (strain WM276 / ATCC MYA-4071)
41 reactions and 27 genes.
The model assigns no subsystems; reactions are grouped by the KEGG pathway of their KEGG reaction, so a group may be only a fragment of its pathway. Arrows are two-way because the pipeline did not curate directions.

1. 2-(Nomega-L-arginino)succinate arginine-lyase (fumarate-forming), EC 4.3.2.1
   L-argininium(1+) + fumarate(2-) <=> (N(omega)-L-arginino)succinate(1-)  (intracellular)
   Genes: CGB_C6530W

2. L-Citrulline:L-aspartate ligase (AMP-forming), EC 6.3.4.5
   H(+) + diphosphate(3-) + AMP + (N(omega)-L-arginino)succinate(1-) <=> L-citrulline zwitterion + ATP + L-aspartate(1-)  (intracellular)
   Genes: CGB_J1580C

3. Carbamoyl-phosphate:L-ornithine carbamoyltransferase, EC 2.1.3.3
   H(+) + L-citrulline zwitterion + phosphate <=> L-ornithinium(1+) + carbamoyl phosphate(2-)  (intracellular)
   Genes: CGB_C6410C

4. L-Arginine amidinohydrolase, EC 3.5.3.1
   H2O + L-argininium(1+) <=> L-ornithinium(1+) + urea  (intracellular)
   Genes: CGB_G6170C

5. N2-Acetyl-L-ornithine:L-glutamate N-acetyltransferase, EC 2.3.1.35
   L-ornithinium(1+) + N-acetyl-L-glutamate(2-) <=> N(2)-acetyl-L-ornithine zwitterion + L-glutamate  (intracellular)
   Genes: CGB_D6270C

6. N2-Acetyl-L-ornithine amidohydrolase, EC 3.5.1.14, 3.5.1.16
   H2O + N(2)-acetyl-L-ornithine zwitterion <=> L-ornithinium(1+) + acetate  (intracellular)
   Genes: CGB_D6270C

7. L-Ornithine:2-oxo-acid aminotransferase, EC 2.6.1.13
   L-ornithinium(1+) + 2-oxoglutarate <=> L-glutamic 5-semialdehyde zwitterion + L-glutamate  (intracellular)
   Genes: CGB_D2200W

8. L-Glutamate 5-semialdehyde:NAD+ oxidoreductase, EC 1.5.1.12
   H2O + L-glutamic 5-semialdehyde zwitterion + NAD(+) <=> 2 H(+) + NADH(2-) + L-glutamate  (intracellular)
   Genes: CGB_L3110W

9. L-glutamate:NAD+ oxidoreductase (deaminating), EC 1.4.1.2, 1.4.1.3, 1.4.1.4
   H2O + NAD(+) + L-glutamate <=> H(+) + NADH(2-) + NH4(+) + 2-oxoglutarate  (intracellular)
   Genes: CGB_J2380W or CGB_C1440C or CGB_I4060C

10. L-Glutamate:NADP+ oxidoreductase (deaminating), EC 1.4.1.13, 1.4.1.2, 1.4.1.3, 1.4.1.4
   H2O + NADP(+) + L-glutamate <=> H(+) + NH4(+) + 2-oxoglutarate + NADPH  (intracellular)
   Genes: CGB_C1440C or CGB_I4060C or CGB_J2380W

11. L-erythro-4-hydroxyglutamate:2-oxoglutarate aminotransferase, EC 2.6.1.1, 2.6.1.23
   2-oxoglutarate + 4-hydroxy-L-glutamate(1-) <=> L-glutamate + D-4-hydroxy-2-oxoglutarate  (intracellular)
   Genes: CGB_M1170C

12. D-Aspartate:2-oxoglutarate aminotransferase, EC 2.6.1.21
   4-hydroxy-L-glutamate(1-) + oxaloacetate <=> D-4-hydroxy-2-oxoglutarate + D-aspartate(1-)  (intracellular)
   Genes: CGB_M1170C

13. L-Glutamate:ammonia ligase (ADP-forming), EC 6.3.1.2
   H(+) + L-glutamine zwitterion + ADP + phosphate <=> NH4(+) + ATP + L-glutamate  (intracellular)
   Genes: CGB_A4510W or CGB_A7680C

14. (S)-1-pyrroline-5-carboxylate:NAD+ oxidoreductase, EC 1.5.1.-, 1.5.1.12
   2 H2O + (S)-1-pyrroline-5-carboxylate + NAD(+) <=> H(+) + NADH(2-) + L-glutamate  (intracellular)
   Genes: CGB_L3110W

15. (S)-1-pyrroline-5-carboxylate:NADP+ oxidoreductase, EC 1.5.1.12
   2 H2O + (S)-1-pyrroline-5-carboxylate + NADP(+) <=> H(+) + NADPH + L-glutamate  (intracellular)
   Genes: CGB_L3110W

16. acetyl-CoA:L-glutamate N-acetyltransferase, EC 2.1.4.1, 2.3.1.1
   H(+) + CoA + N-acetyl-L-glutamate(2-) <=> acetyl-CoA(4-) + L-glutamate  (intracellular)
   Genes: CGB_C6540C or CGB_D6270C

17. ATP:L-glutamate 5-phosphotransferase, EC 2.7.2.11
   ATP + L-glutamate <=> L-gamma-glutamyl phosphate(2-) + ADP  (intracellular)
   Genes: CGB_L0270C

18. L-glutamate-5-semialdehyde:NADP+ 5-oxidoreductase (phosphorylating), EC 1.2.1.41
   H(+) + L-gamma-glutamyl phosphate(2-) + NADPH <=> L-glutamic 5-semialdehyde zwitterion + NADP(+) + phosphate  (intracellular)
   Genes: CGB_D0510C

19. N-acetyl-L-glutamate-5-semialdehyde:NADP+ 5-oxidoreductase (phosphrylating), EC 1.2.1.38
   H(+) + N-acetyl-L-gamma-glutamyl phosphate(3-) + NADPH <=> 2-acetamido-5-oxopentanoate + NADP(+) + phosphate  (intracellular)
   Genes: CGB_F3550W

20. L-Proline:NADP+ 5-oxidoreductase, EC 1.5.1.2
   2 H(+) + (S)-1-pyrroline-5-carboxylate + NADPH <=> L-proline + NADP(+)  (intracellular)
   Genes: CGB_F5540C

21. trans-4-Hydroxy-L-proline:NADP+ 5-oxidoreductase, EC 1.5.1.12, 1.5.1.2
   H(+) + H(+) + NADPH + 1-pyrroline-3-hydroxy-5-carboxylate <=> NADP(+) + trans-4-hydroxy-L-proline zwitterion  (intracellular)
   Genes: CGB_F5540C

22. trans-4-Hydroxy-L-proline:NAD+ 5-oxidoreductase, EC 1.5.1.12, 1.5.1.2
   H(+) + H(+) + NADH(2-) + 1-pyrroline-3-hydroxy-5-carboxylate <=> NAD(+) + trans-4-hydroxy-L-proline zwitterion  (intracellular)
   Genes: CGB_F5540C

23. trans-4-Hydroxy-L-proline:(acceptor) oxidoreductase, EC 1.5.-.-, 1.5.1.12, 1.5.99.8
   H(+) + FADH2 + 1-pyrroline-3-hydroxy-5-carboxylate <=> trans-4-hydroxy-L-proline zwitterion + FAD  (intracellular)
   Genes: CGB_F5540C

24. L-Proline:NAD+ 5-oxidoreductase, EC 1.5.1.2, 1.5.99.8
   H(+) + H(+) + NADH(2-) + (S)-1-pyrroline-5-carboxylate <=> L-proline + NAD(+)  (intracellular)
   Genes: CGB_F5540C

25. L-1-Pyrroline-3-hydroxy-5-carboxylate:NAD+ oxidoreductase, EC 1.5.1.-, 1.5.1.12
   2 H2O + NAD(+) + 1-pyrroline-3-hydroxy-5-carboxylate <=> H(+) + NADH(2-) + 4-hydroxy-L-glutamate(1-)  (intracellular)
   Genes: CGB_L3110W

26. L-1-Pyrroline-3-hydroxy-5-carboxylate:NADP+ oxidoreductase, EC 1.5.1.12
   2 H2O + NADP(+) + 1-pyrroline-3-hydroxy-5-carboxylate <=> H(+) + 4-hydroxy-L-glutamate(1-) + NADPH  (intracellular)
   Genes: CGB_L3110W

27. L-erythro-4-Hydroxyglutamate:NAD+ oxidoreductase, EC 1.5.1.12, 1.5.99.8
   H2O + L-4-hydroxyglutamate semialdehyde + NAD(+) <=> 2 H(+) + NADH(2-) + 4-hydroxy-L-glutamate(1-)  (intracellular)
   Genes: CGB_L3110W

28. 4-aminobutanal:NAD+ 1-oxidoreductase, EC 1.2.1.-, 1.2.1.19, 1.2.1.3
   H2O + 4-ammoniobutanal + NAD(+) <=> 2 H(+) + NADH(2-) + 4-aminobutanoate  (intracellular)
   Genes: CGB_A8240C

29. 4-Aminobutyraldehyde:NAD+ oxidoreductase, EC 1.2.1.3
   H2O + 4-ammoniobutanal + NADP(+) <=> 2 H(+) + 4-aminobutanoate + NADPH  (intracellular)
   Genes: CGB_A8240C

30. N4-Acetylaminobutanal:NAD+ oxidoreductase, EC 1.2.1.3
   2 H(+) + NADH(2-) + 4-acetamidobutanoate <=> 4-acetamidobutanal + H2O + NAD(+)  (intracellular)
   Genes: CGB_A8240C

31. N-Acetylputrescine:oxygen oxidoreductase(deaminating)(flavin-containing), EC 1.4.3.4
   H(+) + NH4(+) + 4-acetamidobutanal + hydrogen peroxide <=> H(+) + N-acetylputrescinium + H2O + dioxygen  (intracellular)
   Genes: CGB_D1100W

32. L-proline:(acceptor) oxidoreductase, EC 1.5.99.8
   H(+) + AH2 + (S)-1-pyrroline-5-carboxylate <=> L-proline + an oxidized electron acceptor  (intracellular)
   Genes: CGB_F5540C

33. L-Glutamine amidohydrolase, EC 1.4.1.13, 1.4.7.1, 3.5.1.2, 3.5.1.38, 4.3.3.6, 6.3.5.4, 6.3.5.5
   H2O + L-glutamine zwitterion <=> NH4(+) + L-glutamate  (intracellular)
   Genes: CGB_A4510W or CGB_A7680C

34. Urea amidohydrolase, EC 3.5.1.5
   2 H(+) + urea + H2O <=> CO(2) + 2 NH4(+)  (intracellular)
   Genes: CGB_L2280C

35. S-adenosyl-L-methionine carboxy-lyase [(5-deoxy-5-adenosyl)(3-aminopropyl)methylsulfonium-forming], EC 4.1.1.50
   H(+) + S-adenosyl-L-methionine <=> CO(2) + S-adenosylmethioninaminium  (intracellular)
   Genes: CGB_B0140C

36. S-adenosylmethioninamine:putrescine 3-aminopropyltransferase, EC 2.5.1.16
   H(+) + spermidine(3+) + 5'-S-methyl-5'-thioadenosine <=> putrescine + S-adenosylmethioninaminium  (intracellular)
   Genes: CGB_G5220C

37. S-adenosylmethioninamine:spermidine 3-aminopropyltransferase, EC 2.5.1.16, 2.5.1.22
   H(+) + 5'-S-methyl-5'-thioadenosine + spermine(4+) <=> spermidine(3+) + S-adenosylmethioninaminium  (intracellular)
   Genes: CGB_G5220C

38. Agmatine amidinohydrolase, EC 3.5.3.11
   H2O + agmatinium(2+) <=> urea + putrescine  (intracellular)
   Genes: CGB_D6200C

39. L-ornithine carboxy-lyase (putrescine-forming), EC 4.1.1.17
   H(+) + L-ornithinium(1+) <=> putrescine + CO(2)  (intracellular)
   Genes: CGB_C7220C

40. 4-Guanidinobutanamide amidohydrolase, EC 3.5.1.4
   H2O + 4-guanidiniumylbutanamide(1+) <=> 4-guanidinobutanoic acid zwitterion + NH4(+)  (intracellular)
   Genes: CGB_E2390W or CGB_N3150C

41. ATP:N-acetyl-L-glutamate 5-phosphotransferase, EC 2.7.2.8
   ATP + N-acetyl-L-glutamate(2-) <=> N-acetyl-L-gamma-glutamyl phosphate(3-) + ADP  (intracellular)
   Genes: CGB_F3550W